Glyoxylate cycle in Caldovatus sediminis

Class: Carbohydrate metabolism. Proteins placed by automatic annotation (unreviewed entries).

Sub-pathway: (S)-malate from isocitrate
Step 2 of 2: malate synthase (EC 2.3.3.9). Genes: glcB (GCM10010964_31040, A0A8J2ZCM3)
  glyoxylate + acetyl-CoA + H2O = (S)-malate + CoA + H(+) [RHEA:18181]
